Pathway: Mismatch repair - Galleria mellonella (greater wax moth)
KEGG pathway gmw03430
Organism: Galleria mellonella (greater wax moth) (Eukaryotes > Animals > Insects > Lepidoptera)
Genes are placed on KEGG's reference pathway by orthology. The organism may not use every step.
Only part of this genome's gene assignments is listed here.
Class: Genetic Information Processing > Replication and repair

[Genes]
  PolD1 (113517580): DNA polymerase delta subunit 1 [K02327; EC 2.7.7.7]
  PolD2 (113521250): DNA polymerase delta subunit 2 [K02328]
  mtSSB (113523441): single-strand DNA-binding protein [K03111]
  113518825: DNA polymerase delta subunit 3 [K03504]
  Pcna (113511622): proliferating cell nuclear antigen [K04802]
  RpA-70 (113520523): replication factor A1 [K07466]
  Mlh1 (113514204): DNA mismatch repair protein MLH1 [K08734]
  spel1 (113509572): DNA mismatch repair protein MSH2 [K08735]
  Msh6 (113520316): DNA mismatch repair protein MSH6 [K08737]
  113519014: DNA mismatch repair protein MLH3 [K08739]
  RPA2 (113520626): replication factor A2 [K10739]
  tos (113517934): exonuclease 1 [K10746; EC 3.1.-.-]
  DNAlig1 (113511296): DNA ligase 1 [K10747; EC 6.5.1.1, 6.5.1.6, 6.5.1.7]
  Gnf1 (113523067): replication factor C subunit 1 [K10754]
  RfC38 (113509701): replication factor C subunit 3 [K10756]
  Pms2 (113521177): DNA mismatch repair protein PMS2 [K10858]
